Type III secretion system in Marinomonas algicola SM1966

Genome GCF_014805825.1 (Gammaproteobacteria); 7 of 37 orthologous groups present.

- FlgN, Flagellar biosynthesis/type III secretory pathway chaperone FlgN (COG3418): IEZ33_RS15875 (WP_191600994.1, 158 aa)
- MltE, Lytic murein transglycosylase or regulatory protein (may contain LysM/invasin domain), includes type III secretion system proteins IagB/IpgF/YsaH (COG0741): IEZ33_RS01990 (WP_240009607.1, 393 aa), IEZ33_RS06145 (WP_191602811.1, 555 aa), IEZ33_RS18180 (WP_191601402.1, 168 aa)
- SctL, Flagellar biosynthesis/Type III secretion system stator protein FliH/YscL/OrgB/HrpE, SctL family (COG1317): IEZ33_RS14290 (WP_191600702.1, 308 aa)
- SctN, Flagellar biosynthesis/Type III secretion system ATPase FliI/YscN/InvC/EscN, SctN family (COG1157): IEZ33_RS14285 (WP_191600701.1, 439 aa)
- SctQ, Flagellar biosynthesis/Type III secretion system protein FliN/YscQ/SpaO/HrcQ, SctQ family (COG1886): IEZ33_RS14245 (WP_191600693.1, 152 aa)
- YlqH, Type III secretion system substrate exporter, FlhB-like (COG2257): IEZ33_RS14150 (WP_191603654.1, 79 aa)
- YopM, Type III secretion system effector YopM, contains leucine-rich repeats (COG4886): IEZ33_RS14900 (WP_191600813.1, 415 aa)
Not found in this genome: LcrH (COG6021), LcrQ (COG6030), SctA (COG6009), SctB (COG6010), SctD (COG6011), SctE (COG5613), SctF (COG6012), SctG (COG3126), SctI (COG6013), SctJ (COG4669), SctK (COG6014), SctO (COG6015), SctP (COG6016), SctR (COG4790), SctS (COG4794), SctT (COG4791), SctU (COG4792), SctV (COG4789), SctW (COG6017), SycN (COG6023), TyeA (COG6024), YopE (COG6025), YopH (COG5599), YopP (COG6026), YopR (COG6028), YopT (COG6029), YscB (COG6020), YscE (COG6019), YscG (COG6018), YscX (COG6022)
